Organism: Accipiter nisus. Proteins placed by automatic annotation (unreviewed entries).

Member: [heparan sulfate]-glucosamine N-sulfotransferase (EC 2.8.2.8). Genes: ENSANIG00000000176.1 (A0A8B9LYZ8)
  alpha-D-glucosaminyl-[heparan sulfate](n) + 3'-phosphoadenylyl sulfate = N-sulfo-alpha-D-glucosaminyl-[heparan sulfate](n) + adenosine 3',5'-bisphosphate + 2 H(+) [RHEA:21980]
Member: protein xylosyltransferase (EC 2.4.2.26). Genes: ENSANIG00000007253.1 (A0A8B9MPJ3), ENSANIG00000002756.1 (A0A8B9RRM6)
  L-seryl-[protein] + UDP-alpha-D-xylose = 3-O-(beta-D-xylosyl)-L-seryl-[protein] + UDP + H(+) [RHEA:50192]
Other members. Genes: ENSANIG00000014179.1 (A0A8B9NDP4), ENSANIG00000001460.1 (A0A8B9RQN3)

Pathway: heparan sulfate biosynthesis (glycan metabolism) in Accipiter nisus.
